Menaquinone biosynthesis in Bradymonas sediminis FA350

Genome GCF_003258315.1 (Other_Proteobacteria); 8 of 12 orthologous groups present.

- MenF, Isochorismate synthase (COG1169; EC 5.4.4.2): DN745_RS03445 (WP_111332210.1, 455 aa)
- MenD, 2-succinyl-5-enolpyruvyl-6-hydroxy-3-cyclohexene-1-carboxylate synthase (COG1165; EC 2.2.1.9): DN745_RS03440 (WP_162687426.1, 621 aa)
- MenH, 2-succinyl-6-hydroxy-2,4-cyclohexadiene-1-carboxylate synthase (COG0596; EC 4.2.99.20): DN745_RS00850 (WP_111331259.1, 361 aa), DN745_RS03160 (WP_111332100.1, 268 aa), DN745_RS03695 (WP_111332296.1, 357 aa), DN745_RS05460 (WP_111332833.1, 255 aa), DN745_RS05465 (WP_204355092.1, 329 aa), DN745_RS05875 (WP_162687489.1, 262 aa), DN745_RS06375 (WP_111333111.1, 253 aa), DN745_RS10140 (WP_111334538.1, 297 aa), DN745_RS10300 (WP_162687591.1, 290 aa), DN745_RS10515 (WP_111334648.1, 271 aa), DN745_RS18590 (WP_133621956.1, 281 aa)
- MenE/FadK, O-succinylbenzoic acid-CoA ligase (COG0318; EC 6.2.1.26): DN745_RS03425 (WP_111332202.1, 506 aa), DN745_RS04005 (WP_111332395.1, 684 aa), DN745_RS12490 (WP_111335297.1, 559 aa)
- MenB, 1,4-dihydroxy-2-naphthoyl-CoA synthase (COG0447; EC 4.1.3.36): DN745_RS03450 (WP_204355077.1, 321 aa)
- FadM, 1,4-dihydroxy-2-naphthoyl-CoA hydrolase (COG0824; EC 3.1.2.28): DN745_RS10165 (WP_111334546.1, 146 aa)
- MenA, 1,4-dihydroxy-2-naphthoate polyprenyltransferase (COG1575; EC 2.5.1.74): DN745_RS03435 (WP_111332206.1, 303 aa)
- Add, 6-amino-6-deoxyfutalosine deaminase (COG1816; EC 3.5.4.40): DN745_RS15785 (WP_204355018.1, 411 aa)
Not found in this genome: MenC (COG1441), MqnA (COG1427), MtnN (COG0775), MqnD (COG2107)
